Hexose metabolism in Aliiruegeria lutimaris

Class: Carbohydrate metabolism. Proteins placed by automatic annotation (unreviewed entries).

Member: aldose 1-epimerase (EC 5.1.3.3). Genes: SAMN04488026_102818 (A0A1G8Y4C5)
  alpha-D-glucose = beta-D-glucose [RHEA:10264]
